Organism: Zea mays
Source: MapMan bin assignment (MapMan store resource 537)

Subgroup 1 (8):
LOC100272911, LOC100281706, LOC100281806, LOC100501536, LOC103635762, LOC103639924, LOC103650526, LOC103651028

Subgroup 2 (25):
LOC100191212, LOC100191411, LOC100192576, LOC100193031, LOC100194306, LOC100216704, LOC100273210, LOC100280317, LOC100282636, LOC100282723, LOC100282737, LOC100283585, LOC100283703, LOC100284051, LOC100381679, LOC100382308, LOC100382437, LOC103636214, LOC103639869, LOC103640467, LOC103641254, LOC109942943, LOC111590895, Zm00001d004840, Zm00001d006230

Nucleotide exchange factor (3):
LOC100274023, LOC100275241, LOC100279983

Nucleotide exchange factor (12):
LOC100273657, LOC100276280, LOC100280475, LOC100281106, LOC100282967, LOC100284440, LOC100384516, LOC103627814, LOC103645928, Zm00001d006173, Zm00001d035816, Zm00001d045103

MapMan bin: Protein homeostasis > protein quality control > cytosolic  Hsp70 chaperone system
Identifier: 19.1.5
Parent bin: Protein homeostasis > protein quality control
Child terms with annotated genes: Protein homeostasis > protein quality control > cytosolic  Hsp70 chaperone system > chaperone (Hsp70) (8); Protein homeostasis > protein quality control > cytosolic  Hsp70 chaperone system > co-chaperone (Hsp40) (25); Protein homeostasis > protein quality control > cytosolic  Hsp70 chaperone system > nucleotide exchange factor (FES1) (3); Protein homeostasis > protein quality control > cytosolic  Hsp70 chaperone system > nucleotide exchange factor (BAG) (12)
